Pathway: Bacterial chemotaxis - Jatrophihabitans telluris
KEGG pathway jtl02030
Organism: Jatrophihabitans telluris (Prokaryotes > Bacteria > Actinomycetota > Jatrophihabitans)
Projected from a reference pathway through KEGG orthologs, so not all of it need apply to this organism.
Only part of this genome's gene assignments is listed here.
Class: Cellular Processes > Cell motility

Interactions and regulation (reference wiring, genes placed by orthology)
- M6D93_06150 [cheA] activates M6D93_06170 [cheB] by phosphorylation.
- M6D93_06170 [cheB] activates and inhibits M6D93_13685 [mcp]/M6D93_16960 [mcp] by demethylation.
- M6D93_13685 [mcp]/M6D93_16960 [mcp] activates M6D93_06150 [cheA].
- M6D93_06165 [cheR] activates and inhibits M6D93_13685 [mcp]/M6D93_16960 [mcp] by methylation.
- The complex of fliN + fliG acts indirectly on the complex of M6D93_16895 [motA] + M6D93_16900 [motB].
- D-Ribose activates M6D93_14005 [rbsB].

Genes
- M6D93_06165: protein-glutamate O-methyltransferase CheR [K00575; EC 2.1.1.80]
- fliG (M6D93_16840): flagellar motor switch protein FliG [K02410]
- fliN (M6D93_16915): flagellar motor switch protein FliN [K02417]
- M6D93_16895: flagellar motor protein [K02556]
- M6D93_16900: OmpA family protein [K02557]
- M6D93_13685: methyl-accepting chemotaxis protein [K03406]
- M6D93_16960: methyl-accepting chemotaxis protein [K03406]
- M6D93_06150: chemotaxis protein CheW [K03407; EC 2.7.13.3]
- M6D93_06170: chemotaxis response regulator protein-glutamate methylesterase [K03412; EC 3.1.1.61, 3.5.1.44]
- M6D93_14005: sugar ABC transporter substrate-binding protein [K10439]
